Pathway: Terpenoid backbone biosynthesis - Aequorivita iocasae
KEGG pathway aic00900
Organism: Aequorivita iocasae (Prokaryotes > Bacteria > Bacteroidota > Aequorivita)
Derived from the reference map by orthology, which does not show that the pathway is active here.
Class: Metabolism > Metabolism of terpenoids and polyketides

[C10-C20 isoprenoid biosynthesis, bacteria (module M00364, complete in this genome)]
(1) Dimethylallyl diphosphate + Isopentenyl diphosphate => Geranyl diphosphate. Dimethylallyl diphosphate + Isopentenyl diphosphate <=> Diphosphate + Geranyl diphosphate (R01658, EC 2.5.1.1). Catalysed by geranylgeranyl diphosphate synthase, type II: JK629_06020.
(2) Geranyl diphosphate + Isopentenyl diphosphate => trans,trans-Farnesyl diphosphate. Geranyl diphosphate + Isopentenyl diphosphate <=> Diphosphate + trans,trans-Farnesyl diphosphate (R02003, EC 2.5.1.10). Catalysed by geranylgeranyl diphosphate synthase, type II: JK629_06020.
(3) trans,trans-Farnesyl diphosphate + Isopentenyl diphosphate => Geranylgeranyl diphosphate. trans,trans-Farnesyl diphosphate + Isopentenyl diphosphate <=> Diphosphate + Geranylgeranyl diphosphate (R02061, EC 2.5.1.29). Catalysed by geranylgeranyl diphosphate synthase, type II: JK629_06020.

[C5 isoprenoid biosynthesis, mevalonate pathway (module M00095, partly present)]
(1) Acetyl-CoA <=> Acetoacetyl-CoA. 2 Acetyl-CoA <=> CoA + Acetoacetyl-CoA (R00238, EC 2.3.1.9). Catalysed by acetyl-CoA C-acetyltransferase: JK629_13010.
(2) Acetoacetyl-CoA + Acetyl-CoA => (S)-3-Hydroxy-3-methylglutaryl-CoA. Reaction R01978. No gene is listed for this step.
(3) (S)-3-Hydroxy-3-methylglutaryl-CoA => (R)-Mevalonate. Reaction R02082. No gene is listed for this step.
(4) (R)-Mevalonate => (R)-5-Phosphomevalonate. ATP + (R)-Mevalonate <=> ADP + (R)-5-Phosphomevalonate (R02245, EC 2.7.1.36). Catalysed by mevalonate kinase: JK629_03045.
(5) (R)-5-Phosphomevalonate => (R)-5-Diphosphomevalonate. Reaction R03245. No gene is listed for this step.
(6) (R)-5-Diphosphomevalonate => Isopentenyl diphosphate. ATP + (R)-5-Diphosphomevalonate <=> ADP + Orthophosphate + Isopentenyl diphosphate + CO2 (R01121, EC 4.1.1.33). Catalysed by diphosphomevalonate decarboxylase: JK629_03055.
(7) Isopentenyl diphosphate <=> Dimethylallyl diphosphate (R01123, EC 5.3.3.2). Catalysed by isopentenyl-diphosphate Delta-isomerase: idi (JK629_09465).

[Further reactions]
* (S)-3-Hydroxy-3-methylglutaryl-CoA <=> (R)-Mevalonate. (R)-Mevalonate + CoA + 2 NAD+ <=> (S)-3-Hydroxy-3-methylglutaryl-CoA + 2 NADH + 2 H+ (R02081, EC 1.1.1.88). Catalysed by hydroxymethylglutaryl-CoA reductase: JK629_02265.
* D-Glyceraldehyde 3-phosphate + Pyruvate <=> 1-Deoxy-D-xylulose 5-phosphate. Pyruvate + D-Glyceraldehyde 3-phosphate <=> 1-Deoxy-D-xylulose 5-phosphate + CO2 (R05636, EC 2.2.1.7). Catalysed by 1-deoxy-D-xylulose-5-phosphate synthase: JK629_05970.
* trans,trans-Farnesyl diphosphate => di-trans,poly-cis-Undecaprenyl diphosphate. trans,trans-Farnesyl diphosphate + 8 Isopentenyl diphosphate <=> di-trans,poly-cis-Undecaprenyl diphosphate + 8 Diphosphate (R06447, EC 2.5.1.31). Catalysed by undecaprenyl diphosphate synthase: JK629_06680.
* trans,trans-Farnesyl diphosphate => all-trans-Octaprenyl diphosphate. trans,trans-Farnesyl diphosphate + 5 Isopentenyl diphosphate <=> all-trans-Octaprenyl diphosphate + 5 Diphosphate (R09248, EC 2.5.1.90). Catalysed by octaprenyl-diphosphate synthase: JK629_08395.
* S-Farnesyl protein => Protein C-terminal S-farnesyl-L-cysteine. S-Farnesyl protein + H2O <=> Protein C-terminal S-farnesyl-L-cysteine + Peptide (R09845, EC 3.4.24.84). Catalysed by STE24 endopeptidase: JK629_15070.

[Modules complete in this genome]
* C10-C20 isoprenoid biosynthesis, bacteria (M00364)
